Pathway: Glutathione metabolism - Mucilaginibacter sp. cycad4
KEGG pathway muy00480
Organism: Mucilaginibacter sp. cycad4 (Prokaryotes > Bacteria > Bacteroidota > Mucilaginibacter)
Genes are placed on KEGG's reference pathway by orthology. The organism may not use every step.
Class: Metabolism > Metabolism of other amino acids

Reactions
* L-Glutamate => gamma-L-Glutamyl-L-cysteine. ATP + L-Glutamate + L-Cysteine <=> ADP + Orthophosphate + gamma-L-Glutamyl-L-cysteine (R00894, EC 6.3.2.2). Catalysed by glutamate---cysteine ligase / carboxylate-amine ligase: SNE26_16805.
* Glutathione => Glutathione disulfide. Hydrogen peroxide + 2 Glutathione <=> Glutathione disulfide + 2 H2O (R00274, EC 1.11.1.9). Catalysed by glutathione peroxidase: SNE26_01050, SNE26_22960.
* Glutathione => Cys-Gly + L-Glutamate. Glutathione + H2O <=> Cys-Gly + L-Glutamate (R00494, EC 3.4.19.13). Catalysed by gamma-glutamyltranspeptidase / glutathione hydrolase: ggt (SNE26_19535).
* Cys-Gly => Glycine + L-Cysteine. Cys-Gly + H2O <=> L-Cysteine + Glycine (R00899, EC 3.4.11.2). Catalysed by aminopeptidase N: SNE26_23395, SNE26_28345.
* Glutathione + L-Amino acid => (5-L-Glutamyl)-L-amino acid + Cys-Gly. Glutathione + L-Amino acid <=> Cys-Gly + (5-L-Glutamyl)-L-amino acid (R01262, EC 2.3.2.2). Catalysed by gamma-glutamyltranspeptidase / glutathione hydrolase: ggt.
* R-S-Glutathione => R-S-Cysteinylglycine + L-Glutamate. R-S-Glutathione + H2O <=> R-S-Cysteinylglycine + L-Glutamate (R03916, EC 2.3.2.2). Catalysed by gamma-glutamyltranspeptidase / glutathione hydrolase: ggt.
* R-S-Cysteinylglycine => S-Substituted L-cysteine + Glycine. R-S-Cysteinylglycine + H2O <=> S-Substituted L-cysteine + Glycine (R04951, EC 3.4.11.2). Catalysed by aminopeptidase N: SNE26_23395, SNE26_28345.
* NADP+ => NADPH. Isocitrate + NADP+ <=> 2-Oxoglutarate + CO2 + NADPH + H+ (R00267, EC 1.1.1.42). Catalysed by isocitrate dehydrogenase: SNE26_16690.
* NADP+ => NADPH. 6-Phospho-D-gluconate + NADP+ <=> D-Ribulose 5-phosphate + CO2 + NADPH + H+ (R01528, EC 1.1.1.44). Catalysed by 6-phosphogluconate dehydrogenase: gndA (SNE26_24775).
* NADP+ => NADPH. beta-D-Glucose 6-phosphate + NADP+ <=> D-Glucono-1,5-lactone 6-phosphate + NADPH + H+ (R02736, EC 1.1.1.363, 1.1.1.49). Catalysed by glucose-6-phosphate 1-dehydrogenase: zwf (SNE26_24770).
